APOL2
Organism: Homo sapiens
Evidence: text mining, prediction, high-throughput screens or automatic expansion of pathway diagrams; not curated as such by hand
Identifier: Q9BQE5
Protein name: Apolipoprotein L2

Text-mined or predicted regulation:
- Transcription factors without a cited paper, each regulates transcription of APOL2: CEBPA, CTCF, ETS1, FOXA1, FOXP1, HNF4A [PAZAR, DoRothEA confidence D]; IRF1 [ARACNe-GTEx, HOCOMOCO, JASPAR, ReMap, DoRothEA confidence B]; IRF2 [HOCOMOCO, JASPAR, ReMap, DoRothEA confidence C]; PRDM1 [ENCODE-proximal, HOCOMOCO, JASPAR, ReMap, DoRothEA confidence C]; STAT1 [ARACNe-GTEx, PAZAR, DoRothEA confidence D]; STAT2 [ARACNe-GTEx, ReMap, DoRothEA confidence C]